IMP biosynthesis via de novo pathway in Alicyclobacillus vulcanalis

Class: Purine metabolism. Proteins placed by automatic annotation (unreviewed entries).

Sub-pathway: IMP from 5-formamido-1-(5-phospho-D-ribosyl)imidazole-4-carboxamide
Step 1 of 1: IMP cyclohydrolase (EC 3.5.4.10); phosphoribosylaminoimidazolecarboxamide formyltransferase (EC 2.1.2.3). Genes: purH (SAMN05421799_11199, A0A1N7P674)
  IMP + H2O = 5-formamido-1-(5-phospho-D-ribosyl)imidazole-4-carboxamide [RHEA:18445]
  (6R)-10-formyltetrahydrofolate + 5-amino-1-(5-phospho-beta-D-ribosyl)imidazole-4-carboxamide = 5-formamido-1-(5-phospho-D-ribosyl)imidazole-4-carboxamide + (6S)-5,6,7,8-tetrahydrofolate [RHEA:22192]

Sub-pathway: N(1)-(5-phospho-D-ribosyl)glycinamide from 5-phospho-alpha-D-ribose 1-diphosphate
Step 1 of 2: amidophosphoribosyltransferase (EC 2.4.2.14). Genes: purF (SAMN05421799_11197, A0A1N7P611)
  5-phospho-beta-D-ribosylamine + L-glutamate + diphosphate = 5-phospho-alpha-D-ribose 1-diphosphate + L-glutamine + H2O [RHEA:14905]
Step 2 of 2: phosphoribosylamine--glycine ligase (EC 6.3.4.13). Genes: purD (SAMN05421799_111100, A0A1N7P630)
  5-phospho-beta-D-ribosylamine + glycine + ATP = N(1)-(5-phospho-beta-D-ribosyl)glycinamide + ADP + phosphate + H(+) [RHEA:17453]

Sub-pathway: N(2)-formyl-N(1)-(5-phospho-D-ribosyl)glycinamide from N(1)-(5-phospho-D-ribosyl)glycinamide (10-formyl THF route)
Step 1 of 1: phosphoribosylglycinamide formyltransferase 1 (EC 2.1.2.2). Genes: purN (SAMN05421799_11548, A0A1N7PP60)
  N(1)-(5-phospho-beta-D-ribosyl)glycinamide + (6R)-10-formyltetrahydrofolate = N(2)-formyl-N(1)-(5-phospho-beta-D-ribosyl)glycinamide + (6S)-5,6,7,8-tetrahydrofolate + H(+) [RHEA:15053]

Sub-pathway: 5-amino-1-(5-phospho-D-ribosyl)imidazole from N(2)-formyl-N(1)-(5-phospho-D-ribosyl)glycinamide
Step 1 of 2: phosphoribosylformylglycinamidine synthase (EC 6.3.5.3). Genes: purS (SAMN05421799_11194, A0A1N7P5X5), purL (SAMN05421799_11196, A0A1N7P655)
  N(2)-formyl-N(1)-(5-phospho-beta-D-ribosyl)glycinamide + L-glutamine + ATP + H2O = 2-formamido-N(1)-(5-O-phospho-beta-D-ribosyl)acetamidine + L-glutamate + ADP + phosphate + H(+) [RHEA:17129]
Step 1 of 2: phosphoribosylformylglycinamidine synthase (EC 6.3.5.3); glutaminase (EC 3.5.1.2). Genes: purQ (SAMN05421799_11195, A0A1N7P5T1)
  N(2)-formyl-N(1)-(5-phospho-beta-D-ribosyl)glycinamide + L-glutamine + ATP + H2O = 2-formamido-N(1)-(5-O-phospho-beta-D-ribosyl)acetamidine + L-glutamate + ADP + phosphate + H(+) [RHEA:17129]
  L-glutamine + H2O = L-glutamate + NH4(+) [RHEA:15889]
Step 2 of 2: phosphoribosylformylglycinamidine cyclo-ligase (EC 6.3.3.1). Genes: purM (SAMN05421799_11198, A0A1N7P5X4)
  2-formamido-N(1)-(5-O-phospho-beta-D-ribosyl)acetamidine + ATP = 5-amino-1-(5-phospho-beta-D-ribosyl)imidazole + ADP + phosphate + H(+) [RHEA:23032]

Sub-pathway: 5-amino-1-(5-phospho-D-ribosyl)imidazole-4-carboxylate from 5-amino-1-(5-phospho-D-ribosyl)imidazole (N5-CAIR route)
Step 1 of 2: 5-(carboxyamino)imidazole ribonucleotide synthase (EC 6.3.4.18). Genes: purK (SAMN05421799_11249, A0A1N7PA99)
  5-amino-1-(5-phospho-beta-D-ribosyl)imidazole + hydrogencarbonate + ATP = 5-carboxyamino-1-(5-phospho-D-ribosyl)imidazole + ADP + phosphate + 2 H(+) [RHEA:19317]
Step 2 of 2: 5-(carboxyamino)imidazole ribonucleotide mutase (EC 5.4.99.18). Genes: purE (SAMN05421799_11250, A0A1N7PA41)
  5-carboxyamino-1-(5-phospho-D-ribosyl)imidazole + H(+) = 5-amino-1-(5-phospho-D-ribosyl)imidazole-4-carboxylate [RHEA:13193]

Sub-pathway: 5-amino-1-(5-phospho-D-ribosyl)imidazole-4-carboxamide from 5-amino-1-(5-phospho-D-ribosyl)imidazole-4-carboxylate
Step 1 of 2: phosphoribosylaminoimidazolesuccinocarboxamide synthase (EC 6.3.2.6). Genes: purC (SAMN05421799_11193, A0A1N7P5S9)
  5-amino-1-(5-phospho-D-ribosyl)imidazole-4-carboxylate + L-aspartate + ATP = (2S)-2-[5-amino-1-(5-phospho-beta-D-ribosyl)imidazole-4-carboxamido]succinate + ADP + phosphate + 2 H(+) [RHEA:22628]
Step 2 of 2: adenylosuccinate lyase (EC 4.3.2.2). Genes: SAMN05421799_11192 (A0A1N7P5S0)
  N(6)-(1,2-dicarboxyethyl)-AMP = fumarate + AMP [RHEA:16853]
  (2S)-2-[5-amino-1-(5-phospho-beta-D-ribosyl)imidazole-4-carboxamido]succinate = 5-amino-1-(5-phospho-beta-D-ribosyl)imidazole-4-carboxamide + fumarate [RHEA:23920]

Sub-pathway: formate from 10-formyl-5,6,7,8-tetrahydrofolate
Step 1 of 1: formyltetrahydrofolate deformylase (EC 3.5.1.10). Genes: purU (SAMN05421799_101238, A0A1N7JXT2)
  (6R)-10-formyltetrahydrofolate + H2O = (6S)-5,6,7,8-tetrahydrofolate + formate + H(+) [RHEA:19833]
